Organism: Marchantia polymorpha
Source: MapMan bin assignment (PLAZA 5.0)

Genes assigned to this bin (1):
- Mapoly0072s0081

MapMan bin: External stimuli response > carbon dioxide > sensing and signalling > bicarbonate signal transducer (RHC1)
Identifier: 26.2.1.1
Parent bin: External stimuli response > carbon dioxide > sensing and signalling
